L-lysine degradation via saccharopine pathway in Candidozyma pseudohaemuli

Class: Amino-acid degradation. Proteins placed by automatic annotation (unreviewed entries).

Other members. Genes: C7M61_003124 (A0A2P7YPI3)
